Chorismate biosynthesis in Qipengyuania pelagi

Class: Metabolic intermediate biosynthesis. Proteins placed by automatic annotation (unreviewed entries).

Sub-pathway: chorismate from D-erythrose 4-phosphate and phosphoenolpyruvate
Step 2 of 7: 3-dehydroquinate synthase (EC 4.2.3.4). Genes: aroB (GRI47_03800, A0A844Y4M3)
  7-phospho-2-dehydro-3-deoxy-D-arabino-heptonate = 3-dehydroquinate + phosphate [RHEA:21968]
Step 3 of 7: 3-dehydroquinate dehydratase (EC 4.2.1.10). Genes: aroQ (GRI47_06985, A0A844Y5B7)
  3-dehydroquinate = 3-dehydroshikimate + H2O [RHEA:21096]
Step 4 of 7: shikimate dehydrogenase (NADP(+)) (EC 1.1.1.25). Genes: aroE (GRI47_12275, A0A844YBH5)
  shikimate + NADP(+) = 3-dehydroshikimate + NADPH + H(+) [RHEA:17737]
Step 5 of 7: shikimate kinase (EC 2.7.1.71). Genes: aroK (GRI47_03805, A0A844Y5M6)
  shikimate + ATP = 3-phosphoshikimate + ADP + H(+) [RHEA:13121]
Step 6 of 7: 3-phosphoshikimate 1-carboxyvinyltransferase (EC 2.5.1.19). Genes: aroA (GRI47_06235, A0A844Y816)
  3-phosphoshikimate + phosphoenolpyruvate = 5-O-(1-carboxyvinyl)-3-phosphoshikimate + phosphate [RHEA:21256]
Step 7 of 7: chorismate synthase (EC 4.2.3.5). Genes: aroC (GRI47_00475, A0A844Y3A8)
  5-O-(1-carboxyvinyl)-3-phosphoshikimate = chorismate + phosphate [RHEA:21020]
